Organism: Aquisphaera giovannonii OJF2, genome GCF_008087625.1 (Planctomycetota); 5 of 5 orthologous groups of one pathway present.

- GcvP1, Glycine cleavage system protein P (pyridoxal-binding), N-terminal domain (COG0403; EC 1.4.4.2): OJF2_RS05515 (WP_148592000.1, 450 aa)
  N(6)-[(R)-lipoyl]-L-lysyl-[glycine-cleavage complex H protein] + glycine + H(+) = N(6)-[(R)-S(8)-aminomethyldihydrolipoyl]-L-lysyl-[glycine-cleavage complex H protein] + CO2
- GcvP2, Glycine cleavage system protein P (pyridoxal-binding), C-terminal domain (COG1003; EC 1.4.4.2): OJF2_RS05520 (WP_148592001.1, 489 aa)
  N(6)-[(R)-lipoyl]-L-lysyl-[glycine-cleavage complex H protein] + glycine + H(+) = N(6)-[(R)-S(8)-aminomethyldihydrolipoyl]-L-lysyl-[glycine-cleavage complex H protein] + CO2
- GcvT, Glycine cleavage system protein T (aminomethyltransferase) (COG0404; EC 2.1.2.10): OJF2_RS05505 (WP_148591996.1, 368 aa), OJF2_RS09420 (WP_168221696.1, 351 aa)
  N(6)-[(R)-S(8)-aminomethyldihydrolipoyl]-L-lysyl-[protein] + (6S)-5,6,7,8-tetrahydrofolate = N(6)-[(R)-dihydrolipoyl]-L-lysyl-[protein] + (6R)-5,10-methylene-5,6,7,8-tetrahydrofolate + NH4(+)
- GcvH, Glycine cleavage system protein H (lipoate-binding) (COG0509): OJF2_RS05510 (WP_148591998.1, 128 aa)
- Lpd, Dihydrolipoyl dehydrogenase (COG1249; EC 1.8.1.4): OJF2_RS10520 (WP_148593684.1, 550 aa), OJF2_RS23705 (WP_246196124.1, 468 aa), OJF2_RS25545 (WP_148596312.1, 461 aa), OJF2_RS30510 (WP_148597179.1, 497 aa), OJF2_RS37265 (WP_148598378.1, 464 aa), OJF2_RS37900 (WP_148598489.1, 462 aa)
  N(6)-[(R)-dihydrolipoyl]-L-lysyl-[protein] + NAD(+) = N(6)-[(R)-lipoyl]-L-lysyl-[protein] + NADH + H(+)

Pathway or system: Glycine cleavage.
